Organism: Petunia axillaris
Source: MapMan bin assignment (PLAZA 5.0)

Genes assigned to this bin (1):
- Peaxi162Scf00006g04220

MapMan bin: Protein modification > phosphorylation > protein aspartate phosphatase superfamily > phosphatase (EYA)
Identifier: 18.4.26.2
Parent bin: Protein modification > phosphorylation > protein aspartate phosphatase superfamily
